A KEGG organism pathway
Organism: Artibeus jamaicensis (Jamaican fruit-eating bat) (Eukaryotes > Animals > Mammals > Chiroptera)
Derived from the reference map by orthology, which does not show that the pathway is active here.

[Interactions and regulation (reference wiring, genes placed by orthology)]
- RPTOR binds MTOR.
- MTOR binds MLST8.
- The complex of RPTOR + MTOR + MLST8 inhibits the complex of ULK2 + ATG13 + ATG101 by phosphorylation.
- The complex of RPTOR + MTOR + MLST8 activates IGBP1/119052917 [IGBP1].
- IGBP1/119052917 [IGBP1] activates PPP2CB/PPP2CA.
- PPP2CB/PPP2CA inhibits the complex of ULK2 + ATG13 + ATG101 by dephosphorylation.
- ULK2 activates ATG13.
- ATG13 binds ATG101.
- PIK3C3 activates 1-Phosphatidyl-D-myo-inositol by phosphorylation.
- ATG10 activates ATG12.
- ATG5 binds ATG12.
- ATG16L1 binds the complex of ATG12 + ATG5.
- The complex of ATG16L1 + ATG12 + ATG5 indirectly activates GABARAP/GABARAPL2/GABARAPL1.
- The complex of ATG16L1 + ATG12 + ATG5 activates ATG3.
- ATG3 activates GABARAP/GABARAPL2/GABARAPL1.
- ATG4C group (ATG4C, ATG4D, ATG4B, ATG4A, 119034587 [ATG4]) activates GABARAP/GABARAPL2/GABARAPL1.
- ATG4C group inhibits the complex of GABARAP/GABARAPL2/GABARAPL1 + Phosphatidylethanolamine.
- ATG7 activates ATG12 and GABARAP/GABARAPL2/GABARAPL1.

[Genes]
- PIK3C3 (119040502): phosphatidylinositol 3-kinase catalytic subunit type 3 [K00914; EC 2.7.1.137]
- PPP2CB (119036814): serine/threonine-protein phosphatase 2A catalytic subunit beta isoform [K04382; EC 3.1.3.16]
- PPP2CA (119053358): serine/threonine-protein phosphatase 2A catalytic subunit alpha isoform [K04382; EC 3.1.3.16]
- MTOR (119064071): serine/threonine-protein kinase mTOR isoform X1 [K07203; EC 2.7.11.1]
- RPTOR (119058513): regulatory-associated protein of mTOR isoform X1 [K07204]
- MLST8 (119058195): target of rapamycin complex subunit LST8 [K08266]
- ULK2 (119064528): serine/threonine-protein kinase ULK2 isoform X1 [K08269; EC 2.7.11.1]
- ATG13 (119064423): autophagy-related protein 13 isoform X1 [K08331]
- PIK3R4 (119048299): phosphoinositide 3-kinase regulatory subunit 4 isoform X1 [K08333; EC 2.7.11.1]
- BECN1 (119051901): beclin-1 [K08334]
- BECN2 (119053384): beclin-2 [K08334]
- ATG12 (119046662): ubiquitin-like protein ATG12 isoform X1 [K08336]
- ATG7 (119044803): ubiquitin-like modifier-activating enzyme ATG7 isoform X1 [K08337]
- ATG5 (119059370): autophagy protein 5 isoform X1 [K08339]
- GABARAP (119037145): gamma-aminobutyric acid receptor-associated protein [K08341]
- GABARAPL2 (119048917): gamma-aminobutyric acid receptor-associated protein-like 2 [K08341]
- GABARAPL1 (119065688): gamma-aminobutyric acid receptor-associated protein-like 1 [K08341]
- 119034587: cysteine protease ATG4D-like [K08342; EC 3.4.22.-]
- ATG4C (119042496): cysteine protease ATG4C [K08342; EC 3.4.22.-]
- ATG4D (119055678): cysteine protease ATG4D isoform X1 [K08342; EC 3.4.22.-]
- ATG4B (119061070): cysteine protease ATG4B isoform X1 [K08342; EC 3.4.22.-]
- ATG4A (119065183): cysteine protease ATG4A isoform X1 [K08342; EC 3.4.22.-]
- ATG3 (119048632): ubiquitin-like-conjugating enzyme ATG3 [K08343]
- IGBP1 (119040207): immunoglobulin-binding protein 1 [K17606]
- 119052917: immunoglobulin-binding protein 1-like [K17606]
- ATG10 (119047500): ubiquitin-like-conjugating enzyme ATG10 isoform X1 [K17888]
- ATG16L1 (119048303): autophagy-related protein 16-1 isoform X1 [K17890]
- ATG2B (119037909): autophagy-related protein 2 homolog B [K17906]
- ATG2A (119050250): autophagy-related protein 2 homolog A isoform X1 [K17906]
- ATG9B (119039264): autophagy-related protein 9B [K17907]
- ATG9A (119056878): autophagy-related protein 9A isoform X1 [K17907]
- WIPI1 (119036337): WD repeat domain phosphoinositide-interacting protein 1 [K17908]
- WIPI2 (119043807): WD repeat domain phosphoinositide-interacting protein 2 [K17908]
- ATG101 (119043420): autophagy-related protein 101 [K19730]

This pathway is Autophagy - other - Artibeus jamaicensis (Jamaican fruit-eating bat).
KEGG pathway ajm04136
Class: Cellular Processes > Transport and catabolism

Autophagy is a degradative pathway for the removal of cytoplasmic materials in eukaryotic cells, and is characterized by the formation of a double-membrane structure called the autophagosome, either in a housekeeping capacity or during stress and senescence. The process of autophagy could be divided into several stages: induction, vesicle nucleation, elongation and closure, and fusion and digestion. Most essential autophagic machineries are conserved throughout eukaryotes (see map04140 for animals and map04138 for fungi). This map is for other eukaryotes including plants and protists, where autophagy related genes (ATGs) play similar roles in the life cycle. However, autophagy has been relatively less studied in lower eukaryotes.
